A KEGG organism pathway
Organism: Thermoflexus hugenholtzii (Prokaryotes > Bacteria > Chloroflexota > Thermoflexus)
The steps and any description are KEGG's general ones. This genome's genes are matched to them by orthology.
Only part of this genome's gene assignments is listed here.

Reaction sequence 1 (genes listed for only part of it)
1. Phosphoenolpyruvate + D-Erythrose 4-phosphate => 2-Dehydro-3-deoxy-D-arabino-heptonate 7-phosphate. Phosphoenolpyruvate + D-Erythrose 4-phosphate + H2O <=> 2-Dehydro-3-deoxy-D-arabino-heptonate 7-phosphate + Orthophosphate (R01826, EC 2.5.1.54). Catalysed by 3-deoxy-7-phosphoheptulonate synthase: aroF (KNN16_09295).
2. 2-Dehydro-3-deoxy-D-arabino-heptonate 7-phosphate => 3-Dehydroquinate. 2-Dehydro-3-deoxy-D-arabino-heptonate 7-phosphate <=> 3-Dehydroquinate + Orthophosphate (R03083, EC 4.2.3.4). Catalysed by 3-dehydroquinate synthase: aroB (KNN16_11810).
3. 3-Dehydroquinate <=> 3-Dehydroshikimate. 3-Dehydroquinate <=> 3-Dehydroshikimate + H2O (R03084, EC 4.2.1.10). Catalysed by 3-dehydroquinate dehydratase II: aroQ (KNN16_01440).
4. 3-Dehydroshikimate <=> Shikimate. Reaction R02413.
5. Shikimate => Shikimate 3-phosphate. ATP + Shikimate <=> ADP + Shikimate 3-phosphate (R02412, EC 2.7.1.71). Catalysed by shikimate kinase: KNN16_12355.
6. Shikimate 3-phosphate <=> 5-O-(1-Carboxyvinyl)-3-phosphoshikimate. Phosphoenolpyruvate + Shikimate 3-phosphate <=> Orthophosphate + 5-O-(1-Carboxyvinyl)-3-phosphoshikimate (R03460, EC 2.5.1.19). Catalysed by 3-phosphoshikimate 1-carboxyvinyltransferase: aroA (KNN16_01910).
7. 5-O-(1-Carboxyvinyl)-3-phosphoshikimate => Chorismate. 5-O-(1-Carboxyvinyl)-3-phosphoshikimate <=> Chorismate + Orthophosphate (R01714, EC 4.2.3.5). Catalysed by chorismate synthase: aroC (KNN16_12370).

Further reactions
Anthranilate <=> N-(5-Phospho-D-ribosyl)anthranilate. N-(5-Phospho-D-ribosyl)anthranilate + Diphosphate <=> Anthranilate + 5-Phospho-alpha-D-ribose 1-diphosphate (R01073, EC 2.4.2.18). Catalysed by anthranilate phosphoribosyltransferase: trpD (KNN16_11070).
Indoleglycerol phosphate <=> L-Tryptophan. L-Serine + Indoleglycerol phosphate <=> L-Tryptophan + D-Glyceraldehyde 3-phosphate + H2O (R02722, EC 4.2.1.20). Catalysed by tryptophan synthase beta chain: trpB (KNN16_11055); tryptophan synthase beta chain: KNN16_12415.
Prephenate => Phenylpyruvate. Prephenate <=> Phenylpyruvate + H2O + CO2 (R01373, EC 4.2.1.51). Catalysed by prephenate dehydratase: pheA (KNN16_09290).
Phenylpyruvate <=> L-Phenylalanine. L-Phenylalanine + 2-Oxoglutarate <=> Phenylpyruvate + L-Glutamate (R00694, EC 2.6.1.9). Catalysed by histidinol-phosphate aminotransferase: hisC (KNN16_06265).
3-(4-Hydroxyphenyl)pyruvate <=> L-Tyrosine. L-Tyrosine + 2-Oxoglutarate <=> 3-(4-Hydroxyphenyl)pyruvate + L-Glutamate (R00734, EC 2.6.1.9). Catalysed by histidinol-phosphate aminotransferase: hisC.
L-Arogenate => L-Phenylalanine. L-Arogenate <=> L-Phenylalanine + H2O + CO2 (R00691, EC 4.2.1.51). Catalysed by prephenate dehydratase: pheA.
Indoleglycerol phosphate <=> Indole. Indoleglycerol phosphate <=> Indole + D-Glyceraldehyde 3-phosphate (R02340, EC 4.2.1.20). Catalysed by tryptophan synthase beta chain: trpB; tryptophan synthase beta chain: KNN16_12415.
Indole => L-Tryptophan. L-Serine + Indole <=> L-Tryptophan + H2O (R00674, EC 4.2.1.20). Catalysed by tryptophan synthase beta chain: trpB; tryptophan synthase beta chain: KNN16_12415.

This pathway is Phenylalanine, tyrosine and tryptophan biosynthesis - Thermoflexus hugenholtzii.
KEGG pathway thug00400
Class: Metabolism > Amino acid metabolism

Modules complete in this genome
Shikimate pathway, phosphoenolpyruvate + erythrose-4P => chorismate (M00022)
